Protein lipoylation via exogenous pathway in Aphelocoma coerulescens

Class: Protein modification. Proteins placed by automatic annotation (unreviewed entries).

Sub-pathway: protein N(6)-(lipoyl)lysine from lipoate
Step 2 of 2: lipoyl amidotransferase (EC 2.3.1.200). Genes: Lipt1 (APHCOE_R02286, A0A7K7BPS3)
  N(6)-[(R)-lipoyl]-L-lysyl-[glycine-cleavage complex H protein] + L-lysyl-[lipoyl-carrier protein] = L-lysyl-[glycine-cleavage complex H protein] + N(6)-[(R)-lipoyl]-L-lysyl-[lipoyl-carrier protein] [RHEA:16413]
  (R)-lipoyl-5'-AMP + L-lysyl-[lipoyl-carrier protein] = N(6)-[(R)-lipoyl]-L-lysyl-[lipoyl-carrier protein] + AMP + 2 H(+) [RHEA:20473]
